Organism: Pseudonocardia asaccharolytica DSM 44247 = NBRC 16224. Proteins placed by automatic annotation (unreviewed entries).

Other members. Genes: efp (PA7_04420, A0A511CVK7)

Pathway: polypeptide chain elongation (protein biosynthesis) in Pseudonocardia asaccharolytica DSM 44247 = NBRC 16224.
